Organism: Oryza sativa ssp. indica
Source: MapMan bin assignment (PLAZA 5.0)

Genes assigned to this bin (2):
- OsR498G0511318100.01
- OsR498G0101772400.01

MapMan bin: Nutrient uptake > nitrogen assimilation > ammonium assimilation > glutamate synthase activities > NADH-dependent glutamate synthase (NADH-GOGAT)
Identifier: 25.1.4.2.2
Parent bin: Nutrient uptake > nitrogen assimilation > ammonium assimilation > glutamate synthase activities
